# Terpenoid backbone biosynthesis - Gordonia otitidis
KEGG pathway goi00900
Organism: Gordonia otitidis (Prokaryotes > Bacteria > Actinomycetota > Gordonia)
Genes are placed on KEGG's reference pathway by orthology. The organism may not use every step.
Class: Metabolism > Metabolism of terpenoids and polyketides

Terpenoids, also known as isoprenoids, are a large class of natural products consisting of isoprene (C5) units. There are two biosynthetic pathways, the mevalonate pathway and the non-mevalonate pathway or the MEP/DOXP pathway, for the terpenoid building blocks: isopentenyl diphosphate (IPP) and dimethylallyl diphosphate (DMAPP). The action of prenyltransferases then generates higher-order building blocks: geranyl diphosphate (GPP), farsenyl diphosphate (FPP), and geranylgeranyl diphosphate (GGPP), which are the precursors of monoterpenoids (C10), sesquiterpenoids (C15), and diterpenoids (C20), respectively. Condensation of these building blocks gives rise to the precursors of sterols (C30) and carotenoids (C40). The MEP/DOXP pathway is absent in higher animals and fungi, but in green plants the MEP/DOXP and mevalonate pathways co-exist in separate cellular compartments. The MEP/DOXP pathway, operating in the plastids, is responsible for the formation of essential oil monoterpenes and linalyl acetate, some sesquiterpenes, diterpenes, and carotenoids and phytol. The mevalonate pathway, operating in the cytosol, gives rise to triterpenes, sterols, and most sesquiterpenes.

## C5 isoprenoid biosynthesis, non-mevalonate pathway (module M00096, complete in this genome)
(1) D-Glyceraldehyde 3-phosphate + Pyruvate <=> 1-Deoxy-D-xylulose 5-phosphate. Pyruvate + D-Glyceraldehyde 3-phosphate <=> 1-Deoxy-D-xylulose 5-phosphate + CO2 (R05636, EC 2.2.1.7). Catalysed by 1-deoxy-D-xylulose-5-phosphate synthase: dxs (LK459_22595).
(2) 1-Deoxy-D-xylulose 5-phosphate => 2-C-Methyl-D-erythritol 4-phosphate. 2-C-Methyl-D-erythritol 4-phosphate + NADP+ <=> 1-Deoxy-D-xylulose 5-phosphate + NADPH + H+ (R05688, EC 1.1.1.267). Catalysed by 1-deoxy-D-xylulose-5-phosphate reductoisomerase: dxr (LK459_00165).
(3) 2-C-Methyl-D-erythritol 4-phosphate => 4-(Cytidine 5'-diphospho)-2-C-methyl-D-erythritol. 2-C-Methyl-D-erythritol 4-phosphate + CTP <=> 4-(Cytidine 5'-diphospho)-2-C-methyl-D-erythritol + Diphosphate (R05633, EC 2.7.7.60). Catalysed by 2-C-methyl-D-erythritol 4-phosphate cytidylyltransferase: ispD (LK459_14020).
(4) 4-(Cytidine 5'-diphospho)-2-C-methyl-D-erythritol => 2-Phospho-4-(cytidine 5'-diphospho)-2-C-methyl-D-erythritol. 4-(Cytidine 5'-diphospho)-2-C-methyl-D-erythritol + ATP <=> 2-Phospho-4-(cytidine 5'-diphospho)-2-C-methyl-D-erythritol + ADP (R05634, EC 2.7.1.148). Catalysed by 4-diphosphocytidyl-2-C-methyl-D-erythritol kinase: LK459_03310.
(5) 2-Phospho-4-(cytidine 5'-diphospho)-2-C-methyl-D-erythritol => 2-C-Methyl-D-erythritol 2,4-cyclodiphosphate. 2-Phospho-4-(cytidine 5'-diphospho)-2-C-methyl-D-erythritol <=> 2-C-Methyl-D-erythritol 2,4-cyclodiphosphate + CMP (R05637, EC 4.6.1.12). Catalysed by 2-C-methyl-D-erythritol 2,4-cyclodiphosphate synthase: ispF (LK459_14025).
(6) 2-C-Methyl-D-erythritol 2,4-cyclodiphosphate => 1-Hydroxy-2-methyl-2-butenyl 4-diphosphate. 2-C-Methyl-D-erythritol 2,4-cyclodiphosphate + 2 Reduced ferredoxin <=> 1-Hydroxy-2-methyl-2-butenyl 4-diphosphate + H2O + 2 Oxidized ferredoxin (R08689, EC 1.17.7.1). Catalysed by (E)-4-hydroxy-3-methylbut-2-enyl-diphosphate synthase: ispG (LK459_00155). Alternatively: 1-Hydroxy-2-methyl-2-butenyl 4-diphosphate + H2O + Oxidized flavodoxin <=> 2-C-Methyl-D-erythritol 2,4-cyclodiphosphate + Reduced flavodoxin (R10859, EC 1.17.7.3). Catalysed by (E)-4-hydroxy-3-methylbut-2-enyl-diphosphate synthase: ispG.
(7) 1-Hydroxy-2-methyl-2-butenyl 4-diphosphate => Isopentenyl diphosphate. 1-Hydroxy-2-methyl-2-butenyl 4-diphosphate + 2 Reduced ferredoxin + 2 H+ <=> Isopentenyl diphosphate + 2 Oxidized ferredoxin + H2O (R05884, EC 1.17.7.4). Catalysed by 4-hydroxy-3-methylbut-2-en-1-yl diphosphate reductase: LK459_02245.
(8) Isopentenyl diphosphate <=> Dimethylallyl diphosphate (R01123, EC 5.3.3.2). Catalysed by isopentenyl-diphosphate Delta-isomerase: idi (LK459_10340).

## C10-C20 isoprenoid biosynthesis, bacteria (module M00364, complete in this genome)
(1) Dimethylallyl diphosphate + Isopentenyl diphosphate => Geranyl diphosphate. Dimethylallyl diphosphate + Isopentenyl diphosphate <=> Diphosphate + Geranyl diphosphate (R01658, EC 2.5.1.1). Catalysed by geranylgeranyl diphosphate synthase, type I: LK459_19350.
(2) Geranyl diphosphate + Isopentenyl diphosphate => trans,trans-Farnesyl diphosphate. Geranyl diphosphate + Isopentenyl diphosphate <=> Diphosphate + trans,trans-Farnesyl diphosphate (R02003, EC 2.5.1.10). Catalysed by geranylgeranyl diphosphate synthase, type I: LK459_19350.
(3) trans,trans-Farnesyl diphosphate + Isopentenyl diphosphate => Geranylgeranyl diphosphate. trans,trans-Farnesyl diphosphate + Isopentenyl diphosphate <=> Diphosphate + Geranylgeranyl diphosphate (R02061, EC 2.5.1.29). Catalysed by geranylgeranyl diphosphate synthase, type I: LK459_19350.

## Further reactions
Acetyl-CoA <=> Acetoacetyl-CoA. 2 Acetyl-CoA <=> CoA + Acetoacetyl-CoA (R00238, EC 2.3.1.9). Catalysed by acetyl-CoA C-acetyltransferase: LK459_00930, LK459_02595, LK459_04120, LK459_04700, LK459_10870, LK459_11070, LK459_13825, LK459_15280.
Geranyl diphosphate + Isopentenyl diphosphate => 2-cis,6-trans-Farnesyl diphosphate. Geranyl diphosphate + Isopentenyl diphosphate <=> 2-cis,6-trans-Farnesyl diphosphate + Diphosphate (R08528, EC 2.5.1.68). Catalysed by short-chain Z-isoprenyl diphosphate synthase: LK459_02410.
1-Hydroxy-2-methyl-2-butenyl 4-diphosphate => Dimethylallyl diphosphate. Dimethylallyl diphosphate + 2 Oxidized ferredoxin + H2O <=> 1-Hydroxy-2-methyl-2-butenyl 4-diphosphate + 2 Reduced ferredoxin + 2 H+ (R08210, EC 1.17.7.4). Catalysed by 4-hydroxy-3-methylbut-2-en-1-yl diphosphate reductase: LK459_02245.
trans,trans-Farnesyl diphosphate => di-trans,poly-cis-Undecaprenyl diphosphate. trans,trans-Farnesyl diphosphate + 8 Isopentenyl diphosphate <=> di-trans,poly-cis-Undecaprenyl diphosphate + 8 Diphosphate (R06447, EC 2.5.1.31). Catalysed by undecaprenyl diphosphate synthase: LK459_18680.

## Compounds on the reference map, across all species
Pyruvate; Acetyl-CoA; D-Glyceraldehyde 3-phosphate; Isopentenyl diphosphate; Dimethylallyl diphosphate; Acetoacetyl-CoA; Geranyl diphosphate; Geranylgeranyl diphosphate; (S)-3-Hydroxy-3-methylglutaryl-CoA; (R)-Mevalonate; trans,trans-Farnesyl diphosphate; (R)-5-Phosphomevalonate; (2E,6E)-Farnesol; (R)-5-Diphosphomevalonate; all-trans-Hexaprenyl diphosphate; cis-1,4-Polyisoprene; 2-trans,6-trans-Farnesal; all-trans-Nonaprenyl diphosphate; all-trans-Octaprenyl diphosphate; all-trans-Heptaprenyl diphosphate; all-trans-Pentaprenyl diphosphate; Protein C-terminal S-farnesyl-L-cysteine; di-trans,poly-cis-Undecaprenyl diphosphate; Protein C-terminal S-farnesyl-L-cysteine methyl ester; Phytyl diphosphate; ditrans,polycis-Polyprenyl diphosphate; Polyprenol; 2-C-Methyl-D-erythritol 4-phosphate; 4-(Cytidine 5'-diphospho)-2-C-methyl-D-erythritol; 2-Phospho-4-(cytidine 5'-diphospho)-2-C-methyl-D-erythritol; 1-Deoxy-D-xylulose 5-phosphate; 2-C-Methyl-D-erythritol 2,4-cyclodiphosphate; 1-Hydroxy-2-methyl-2-butenyl 4-diphosphate; Isoprene; 2-cis,6-trans-Farnesyl diphosphate; all-trans-Decaprenyl diphosphate; trans,octacis-Decaprenyl diphosphate; Farnesylcysteine; 2-cis,6-cis-Farnesyl diphosphate; tritrans,heptacis-Undecaprenyl diphosphate; trans,polycis-Polyprenyl diphosphate; S-Farnesyl protein; trans,trans-Farnesyl phosphate; Isopentenyl phosphate; (R)-Mevalonate 3-phosphate; (R)-Mevalonate 3,5-bisphosphate; trans-Anhydromevalonate 5-phosphate

## Modules complete in this genome
C10-C20 isoprenoid biosynthesis, bacteria (M00364)
C10-C20 isoprenoid biosynthesis, archaea (M00365)
C5 isoprenoid biosynthesis, non-mevalonate pathway (M00096)

## Related pathways
Glycolysis / Gluconeogenesis; Steroid biosynthesis; Ubiquinone and other terpenoid-quinone biosynthesis; Cysteine and methionine metabolism; Carotenoid biosynthesis
